Organism: Canicola haemoglobinophilus. Proteins placed by automatic annotation (unreviewed entries).

Sub-pathway: (R)-lactate from methylglyoxal
Step 1 of 2: lactoylglutathione lyase (EC 4.4.1.5). Genes: gloA (NCTC1659_02176, A0A1V4B0I9)
  (R)-S-lactoylglutathione = methylglyoxal + glutathione [RHEA:19069]
Step 2 of 2: hydroxyacylglutathione hydrolase (EC 3.1.2.6). Genes: gloB (NCTC1659_01782, A0A1V4B3V1)
  an S-(2-hydroxyacyl)glutathione + H2O = a 2-hydroxy carboxylate + glutathione + H(+) [RHEA:21864]

Pathway: methylglyoxal degradation (secondary metabolite metabolism) in Canicola haemoglobinophilus.
